Histidine metabolism in Nitrosomonas nitrosa Nm146
Subsystem of EMBL GEMs Nitrosomonas nitrosa Nm146, a genome-scale metabolic model of Nitrosomonas nitrosa Nm146. It holds 11 reactions and 13 genes.
The model file names no subsystems; reactions are grouped by the subsystem or pathway that their identifiers have in BiGG, VMH, KEGG or MetaCyc, so a group may be only a fragment of its pathway.

1. Allantoate amidinohydrolase  reversible (ALLTAHr), EC 3.5.3.4
   Allantoate + H2O <=> (-)-Ureidoglycolate + Urea  (cytosol)
   Genes: WP_090668647.1

2. Phosphoribosylpyrophosphate synthetase (PRPPS), EC 2.7.6.1
   ATP + Alpha-D-Ribose 5-phosphate <=> AMP + H+ + 5-Phospho-alpha-D-ribose 1-diphosphate  (cytosol)
   Genes: WP_090671464.1

3. ATP phosphoribosyltransferase (ATPPRT), EC 2.4.2.17
   ATP + 5-Phospho-alpha-D-ribose 1-diphosphate => Diphosphate + 1-(5-Phosphoribosyl)-ATP  (cytosol)
   Genes: WP_090671966.1

4. Phosphoribosyl-ATP pyrophosphatase (PRATPP), EC 3.6.1.31
   H2O + 1-(5-Phosphoribosyl)-ATP => H+ + Diphosphate + 1-(5-Phosphoribosyl)-AMP  (cytosol)
   Genes: WP_090665883.1

5. Phosphoribosyl-AMP cyclohydrolase (PRAMPC), EC 3.5.4.19
   H2O + 1-(5-Phosphoribosyl)-AMP => 1-(5-Phosphoribosyl)-5-[(5-phosphoribosylamino)methylideneamino]imidazole-4-carboxamide  (cytosol)
   Genes: WP_090665881.1

6. 1-(5-phosphoribosyl)-5-[(5-phosphoribosylamino)methylideneamino)imidazole-4-carboxamide isomerase (PRMICI), EC 5.3.1.16
   1-(5-Phosphoribosyl)-5-[(5-phosphoribosylamino)methylideneamino]imidazole-4-carboxamide <=> 5-[(5-phospho-1-deoxyribulos-1-ylamino)methylideneamino]-1-(5-phosphoribosyl)imidazole-4-carboxamide  (cytosol)
   Genes: WP_090665878.1

7. Imidazole-glycerol-3-phosphate synthase (IG3PS), EC 4.1.3.-
   L-Glutamine + 5-[(5-phospho-1-deoxyribulos-1-ylamino)methylideneamino]-1-(5-phosphoribosyl)imidazole-4-carboxamide => 5-Amino-1-(5-Phospho-D-ribosyl)imidazole-4-carboxamide + D-erythro-1-(Imidazol-4-yl)glycerol 3-phosphate + L-Glutamate + H+  (cytosol)
   Genes: WP_090665876.1 and WP_090665879.1

8. Imidazoleglycerol-phosphate dehydratase (IGPDH), EC 4.2.1.19
   D-erythro-1-(Imidazol-4-yl)glycerol 3-phosphate => H2O + 3-(Imidazol-4-yl)-2-oxopropyl phosphate  (cytosol)
   Genes: WP_090665874.1

9. Histidinol-phosphate transaminase (HSTPT), EC 2.6.1.9
   L-Glutamate + 3-(Imidazol-4-yl)-2-oxopropyl phosphate => 2-Oxoglutarate + L-Histidinol phosphate  (cytosol)
   Genes: WP_090665872.1

10. Histidinol-phosphatase (HISTP), EC 3.1.3.15
   H2O + L-Histidinol phosphate => L-Histidinol + Phosphate  (cytosol)
   Genes: WP_090666434.1 or WP_090667595.1

11. Histidinol dehydrogenase (HISTD), EC 1.1.1.23
   H2O + L-Histidinol + 2 NAD+ => 3 H+ + L-Histidine + 2 NADH  (cytosol)
   Genes: WP_090672001.1